Clusters of the STRING functional association network
Organism: Roseomonas rosea

Mixed, incl. Glycerophospholipid metabolism, and Oxalate metabolic process: SHI38133.1 (Selenocysteine lyase/Cysteine desulfurase); SHI43982.1 (Methyltransferase domain-containing protein); SHI44017.1 (Methyltransferase domain-containing protein); SHI44051.1 (Glycosyltransferase involved in cell wall bisynthesis); SHI52817.1 (Crotonobetainyl-CoA:carnitine CoA-transferase CaiB); SHI52886.1 (PA domain-containing protein); SHI52925.1 (Tripartite-type tricarboxylate transporter, receptor component TctC); SHI61843.1 (Lysophospholipase L1); SHI61882.1 (Protein of unknown function); htpX (Heat shock protein HtpX); SHI61955.1 (2-haloacid dehalogenase); SHJ00644.1 (Hypothetical protein); SHJ00682.1 (MFS transporter, DHA1 family, bicyclomycin/chloramphenicol resistance ); SHJ05963.1 (Predicted arabinose efflux permease, MFS family); SHJ07288.1 (Putative effector of murein hydrolase LrgA, UPF0299 family); SHJ07317.1 (TIGR00659 family protein); SHJ07368.1 (phosphatidylethanolamine/phosphatidyl-N- methylethanolamine N-methyltr); SHJ16104.1 (CDP-diacylglycerol--glycerol-3-phosphate 3-phosphatidyltransferase); SHJ30604.1 (Phosphatidylserine/phosphatidylglycerophosphate/ cardiolipin synthase); SHJ30629.1 (Metal-dependent hydrolase, endonuclease/exonuclease/phosphatase family); SHJ30658.1 (Short-chain dehydrogenase); SHJ35738.1 (Soluble lytic murein transglycosylase); SHJ35774.1 (Pimeloyl-ACP methyl ester carboxylesterase); SHJ35803.1 (Phosphatidylglycerophosphatase A); SHJ39113.1 (Crotonobetainyl-CoA:carnitine CoA-transferase CaiB); SHJ61828.1 (Hypothetical protein); SHJ61860.1 (Metal-dependent hydrolase, endonuclease/exonuclease/phosphatase family); SHJ80630.1 (Uncharacterized membrane protein YdjX, TVP38/TMEM64 family, SNARE-asso); SHJ81344.1 (CDP-diacylglycerol--glycerol-3-phosphate 3-phosphatidyltransferase); SHJ81497.1 (Phosphatidylserine/phosphatidylglycerophosphate/ cardiolipin synthase); SHJ81525.1 (Metal-dependent hydrolase, endonuclease/exonuclease/phosphatase family); SHJ81548.1 (Uncharacterized protein YjlB); SHJ94514.1 (phosphatidylethanolamine/phosphatidyl-N- methylethanolamine N-methyltr); SHJ95584.1 (Hypothetical protein); SHJ95726.1 (Diacylglycerol kinase family enzyme); SHJ95753.1 (3',5'-cyclic AMP phosphodiesterase CpdA); SHJ96099.1 (Hypothetical protein); SHJ96159.1 (Crotonobetainyl-CoA:carnitine CoA-transferase CaiB); SHK10772.1 (IstB-like ATP binding protein); SHK10805.1 (PLD-like domain-containing protein); SHK10856.1 (Crotonobetainyl-CoA:carnitine CoA-transferase CaiB); SHK10887.1 (Tripartite-type tricarboxylate transporter, receptor component TctC); SHK24569.1 (CDP-diacylglycerol---serine O-phosphatidyltransferase); psd (Phosphatidylserine decarboxylase); SHK44227.1 (NTE family protein); SHK44254.1 (Hypothetical protein)
Mixed, incl. Glycerophospholipid metabolism, and Endonuclease/exonuclease/phosphatase: SHI38133.1 (Selenocysteine lyase/Cysteine desulfurase); SHI43982.1 (Methyltransferase domain-containing protein); SHI44017.1 (Methyltransferase domain-containing protein); SHI44051.1 (Glycosyltransferase involved in cell wall bisynthesis); SHI52817.1 (Crotonobetainyl-CoA:carnitine CoA-transferase CaiB); SHI52886.1 (PA domain-containing protein); SHI52925.1 (Tripartite-type tricarboxylate transporter, receptor component TctC); SHJ07288.1 (Putative effector of murein hydrolase LrgA, UPF0299 family); SHJ07317.1 (TIGR00659 family protein); SHJ07368.1 (phosphatidylethanolamine/phosphatidyl-N- methylethanolamine N-methyltr); SHJ16104.1 (CDP-diacylglycerol--glycerol-3-phosphate 3-phosphatidyltransferase); SHJ30604.1 (Phosphatidylserine/phosphatidylglycerophosphate/ cardiolipin synthase); SHJ30629.1 (Metal-dependent hydrolase, endonuclease/exonuclease/phosphatase family); SHJ30658.1 (Short-chain dehydrogenase); SHJ35738.1 (Soluble lytic murein transglycosylase); SHJ35774.1 (Pimeloyl-ACP methyl ester carboxylesterase); SHJ35803.1 (Phosphatidylglycerophosphatase A); SHJ61828.1 (Hypothetical protein); SHJ61860.1 (Metal-dependent hydrolase, endonuclease/exonuclease/phosphatase family); SHJ80630.1 (Uncharacterized membrane protein YdjX, TVP38/TMEM64 family, SNARE-asso); SHJ81344.1 (CDP-diacylglycerol--glycerol-3-phosphate 3-phosphatidyltransferase); SHJ81497.1 (Phosphatidylserine/phosphatidylglycerophosphate/ cardiolipin synthase); SHJ81525.1 (Metal-dependent hydrolase, endonuclease/exonuclease/phosphatase family); SHJ81548.1 (Uncharacterized protein YjlB); SHJ94514.1 (phosphatidylethanolamine/phosphatidyl-N- methylethanolamine N-methyltr); SHJ95584.1 (Hypothetical protein); SHJ95726.1 (Diacylglycerol kinase family enzyme); SHJ95753.1 (3',5'-cyclic AMP phosphodiesterase CpdA); SHK10772.1 (IstB-like ATP binding protein); SHK10805.1 (PLD-like domain-containing protein); SHK10856.1 (Crotonobetainyl-CoA:carnitine CoA-transferase CaiB); SHK10887.1 (Tripartite-type tricarboxylate transporter, receptor component TctC); SHK24569.1 (CDP-diacylglycerol---serine O-phosphatidyltransferase); psd (Phosphatidylserine decarboxylase); SHK44227.1 (NTE family protein); SHK44254.1 (Hypothetical protein)
Mixed, incl. Glycerophospholipid metabolism, and Endonuclease/exonuclease/phosphatase: SHI38133.1 (Selenocysteine lyase/Cysteine desulfurase); SHI43982.1 (Methyltransferase domain-containing protein); SHI44017.1 (Methyltransferase domain-containing protein); SHI44051.1 (Glycosyltransferase involved in cell wall bisynthesis); SHI52817.1 (Crotonobetainyl-CoA:carnitine CoA-transferase CaiB); SHI52886.1 (PA domain-containing protein); SHI52925.1 (Tripartite-type tricarboxylate transporter, receptor component TctC); SHJ07368.1 (phosphatidylethanolamine/phosphatidyl-N- methylethanolamine N-methyltr); SHJ16104.1 (CDP-diacylglycerol--glycerol-3-phosphate 3-phosphatidyltransferase); SHJ30604.1 (Phosphatidylserine/phosphatidylglycerophosphate/ cardiolipin synthase); SHJ30629.1 (Metal-dependent hydrolase, endonuclease/exonuclease/phosphatase family); SHJ30658.1 (Short-chain dehydrogenase); SHJ35738.1 (Soluble lytic murein transglycosylase); SHJ35774.1 (Pimeloyl-ACP methyl ester carboxylesterase); SHJ35803.1 (Phosphatidylglycerophosphatase A); SHJ61828.1 (Hypothetical protein); SHJ61860.1 (Metal-dependent hydrolase, endonuclease/exonuclease/phosphatase family); SHJ80630.1 (Uncharacterized membrane protein YdjX, TVP38/TMEM64 family, SNARE-asso); SHJ81344.1 (CDP-diacylglycerol--glycerol-3-phosphate 3-phosphatidyltransferase); SHJ81497.1 (Phosphatidylserine/phosphatidylglycerophosphate/ cardiolipin synthase); SHJ81525.1 (Metal-dependent hydrolase, endonuclease/exonuclease/phosphatase family); SHJ81548.1 (Uncharacterized protein YjlB); SHJ94514.1 (phosphatidylethanolamine/phosphatidyl-N- methylethanolamine N-methyltr); SHK10772.1 (IstB-like ATP binding protein); SHK10805.1 (PLD-like domain-containing protein); SHK10856.1 (Crotonobetainyl-CoA:carnitine CoA-transferase CaiB); SHK10887.1 (Tripartite-type tricarboxylate transporter, receptor component TctC); SHK24569.1 (CDP-diacylglycerol---serine O-phosphatidyltransferase); psd (Phosphatidylserine decarboxylase)
Glycerophospholipid metabolism, and Endonuclease/exonuclease/phosphatase: SHI38133.1 (Selenocysteine lyase/Cysteine desulfurase); SHJ07368.1 (phosphatidylethanolamine/phosphatidyl-N- methylethanolamine N-methyltr); SHJ16104.1 (CDP-diacylglycerol--glycerol-3-phosphate 3-phosphatidyltransferase); SHJ30604.1 (Phosphatidylserine/phosphatidylglycerophosphate/ cardiolipin synthase); SHJ30629.1 (Metal-dependent hydrolase, endonuclease/exonuclease/phosphatase family); SHJ30658.1 (Short-chain dehydrogenase); SHJ35738.1 (Soluble lytic murein transglycosylase); SHJ35774.1 (Pimeloyl-ACP methyl ester carboxylesterase); SHJ35803.1 (Phosphatidylglycerophosphatase A); SHJ61828.1 (Hypothetical protein); SHJ61860.1 (Metal-dependent hydrolase, endonuclease/exonuclease/phosphatase family); SHJ80630.1 (Uncharacterized membrane protein YdjX, TVP38/TMEM64 family, SNARE-asso); SHJ81344.1 (CDP-diacylglycerol--glycerol-3-phosphate 3-phosphatidyltransferase); SHJ81497.1 (Phosphatidylserine/phosphatidylglycerophosphate/ cardiolipin synthase); SHJ81525.1 (Metal-dependent hydrolase, endonuclease/exonuclease/phosphatase family); SHJ81548.1 (Uncharacterized protein YjlB); SHJ94514.1 (phosphatidylethanolamine/phosphatidyl-N- methylethanolamine N-methyltr); SHK24569.1 (CDP-diacylglycerol---serine O-phosphatidyltransferase); psd (Phosphatidylserine decarboxylase)
Mixed, incl. CDP-alcohol phosphatidyltransferase, and Glycerolipid biosynthetic process: SHJ07368.1 (phosphatidylethanolamine/phosphatidyl-N- methylethanolamine N-methyltr); SHJ16104.1 (CDP-diacylglycerol--glycerol-3-phosphate 3-phosphatidyltransferase); SHJ30604.1 (Phosphatidylserine/phosphatidylglycerophosphate/ cardiolipin synthase); SHJ30629.1 (Metal-dependent hydrolase, endonuclease/exonuclease/phosphatase family); SHJ30658.1 (Short-chain dehydrogenase); SHJ35738.1 (Soluble lytic murein transglycosylase); SHJ35774.1 (Pimeloyl-ACP methyl ester carboxylesterase); SHJ35803.1 (Phosphatidylglycerophosphatase A); SHJ80630.1 (Uncharacterized membrane protein YdjX, TVP38/TMEM64 family, SNARE-asso); SHJ81344.1 (CDP-diacylglycerol--glycerol-3-phosphate 3-phosphatidyltransferase); SHJ94514.1 (phosphatidylethanolamine/phosphatidyl-N- methylethanolamine N-methyltr); SHK24569.1 (CDP-diacylglycerol---serine O-phosphatidyltransferase); psd (Phosphatidylserine decarboxylase)
Mixed, incl. Zymogen, and Methyltransferase domain: SHJ07368.1 (phosphatidylethanolamine/phosphatidyl-N- methylethanolamine N-methyltr); SHJ80630.1 (Uncharacterized membrane protein YdjX, TVP38/TMEM64 family, SNARE-asso); SHJ94514.1 (phosphatidylethanolamine/phosphatidyl-N- methylethanolamine N-methyltr); SHK24569.1 (CDP-diacylglycerol---serine O-phosphatidyltransferase); psd (Phosphatidylserine decarboxylase)
CDP-diacylglycerol--glycerol-3-phosphate 3-phosphatidyltransferase, and Phospholipid catabolic process: SHJ16104.1 (CDP-diacylglycerol--glycerol-3-phosphate 3-phosphatidyltransferase); SHJ35738.1 (Soluble lytic murein transglycosylase); SHJ35774.1 (Pimeloyl-ACP methyl ester carboxylesterase); SHJ35803.1 (Phosphatidylglycerophosphatase A); SHJ81344.1 (CDP-diacylglycerol--glycerol-3-phosphate 3-phosphatidyltransferase)
Mixed, incl. Endonuclease/exonuclease/phosphatase, and Cardiolipin synthase activity: SHI38133.1 (Selenocysteine lyase/Cysteine desulfurase); SHJ61828.1 (Hypothetical protein); SHJ61860.1 (Metal-dependent hydrolase, endonuclease/exonuclease/phosphatase family); SHJ81497.1 (Phosphatidylserine/phosphatidylglycerophosphate/ cardiolipin synthase); SHJ81525.1 (Metal-dependent hydrolase, endonuclease/exonuclease/phosphatase family); SHJ81548.1 (Uncharacterized protein YjlB)
Mixed, incl. Cardiolipin synthase activity, and IstB-like ATP binding protein: SHI52817.1 (Crotonobetainyl-CoA:carnitine CoA-transferase CaiB); SHI52886.1 (PA domain-containing protein); SHI52925.1 (Tripartite-type tricarboxylate transporter, receptor component TctC); SHK10772.1 (IstB-like ATP binding protein); SHK10805.1 (PLD-like domain-containing protein); SHK10856.1 (Crotonobetainyl-CoA:carnitine CoA-transferase CaiB); SHK10887.1 (Tripartite-type tricarboxylate transporter, receptor component TctC)
Cell death, and NAD+ kinase activity: SHJ07288.1 (Putative effector of murein hydrolase LrgA, UPF0299 family); SHJ07317.1 (TIGR00659 family protein); SHJ95584.1 (Hypothetical protein); SHJ95726.1 (Diacylglycerol kinase family enzyme); SHJ95753.1 (3',5'-cyclic AMP phosphodiesterase CpdA)
De novo UMP biosynthetic process, and Aspartate/ornithine carbamoyltransferase: SHI31917.1 (Uracil-xanthine permease); SHI34583.1 (Dihydroorotase); SHI42422.1 (Ornithine carbamoyltransferase); carB (Carbamoyl-phosphate synthase large subunit); carA (Carbamoyl-phosphate synthase small subunit); pyrF (Orotidine-5'-phosphate decarboxylase); pyrB (Aspartate carbamoyltransferase); SHJ33719.1 (Dihydroorotase); pyrE (Orotate phosphoribosyltransferase); SHJ84372.1 (Dihydroorotate oxidase A)
Mixed, incl. aspartate-tRNA ligase activity, and Haloacid dehalogenase-like hydrolase: SHI61843.1 (Lysophospholipase L1); SHI61882.1 (Protein of unknown function); htpX (Heat shock protein HtpX); SHI61955.1 (2-haloacid dehalogenase); SHJ39113.1 (Crotonobetainyl-CoA:carnitine CoA-transferase CaiB); SHJ96099.1 (Hypothetical protein); SHJ96159.1 (Crotonobetainyl-CoA:carnitine CoA-transferase CaiB)
Mixed, incl. EamA-like transporter family, and MSF-type transporter YcaD-like: SHJ64488.1 (EamA domain-containing membrane protein RarD); SHJ84346.1 (EamA-like transporter family protein); SHJ84398.1 (HAD-superfamily class IIA hydrolase, TIGR01459); SHJ84427.1 (MFS transporter, DHA1 family, bicyclomycin/chloramphenicol resistance ); SHJ99628.1 (Permease of the drug/metabolite transporter (DMT) superfamily); SHK01331.1 (Hypothetical protein); SHK01357.1 (Uncharacterized domain 1-containing protein); SHK01378.1 (Multidrug resistance protein, MATE family); SHK01400.1 (Choline/glycine/proline betaine transport protein); SHK01431.1 (Predicted arabinose efflux permease, MFS family); SHK01459.1 (Lysophospholipase, alpha-beta hydrolase superfamily); SHK01487.1 (Ureidoglycolate lyase)
De novo UMP biosynthetic process: SHI34583.1 (Dihydroorotase); pyrF (Orotidine-5'-phosphate decarboxylase); pyrB (Aspartate carbamoyltransferase); pyrE (Orotate phosphoribosyltransferase); SHJ84372.1 (Dihydroorotate oxidase A)
Mixed, incl. MSF-type transporter YcaD-like, and Multi antimicrobial extrusion protein: SHK01331.1 (Hypothetical protein); SHK01357.1 (Uncharacterized domain 1-containing protein); SHK01378.1 (Multidrug resistance protein, MATE family); SHK01400.1 (Choline/glycine/proline betaine transport protein); SHK01431.1 (Predicted arabinose efflux permease, MFS family); SHK01459.1 (Lysophospholipase, alpha-beta hydrolase superfamily); SHK01487.1 (Ureidoglycolate lyase)
EamA-like transporter family, and Sugar (and other) transporter: SHJ64488.1 (EamA domain-containing membrane protein RarD); SHJ84346.1 (EamA-like transporter family protein); SHJ84398.1 (HAD-superfamily class IIA hydrolase, TIGR01459); SHJ84427.1 (MFS transporter, DHA1 family, bicyclomycin/chloramphenicol resistance ); SHJ99628.1 (Permease of the drug/metabolite transporter (DMT) superfamily)
Mixed, incl. TRAP transporter solute receptor DctP, and TRAP C4-dicarboxylate transport system permease DctM subunit: SHI33713.1 (TRAP transporter, DctM subunit); SHI33746.1 (TRAP-type mannitol/chloroaromatic compound transport system, small per); SHI33775.1 (TRAP-type C4-dicarboxylate transport system, substrate-binding protein); SHI38400.1 (ROK family protein); SHI38435.1 (Predicted arabinose efflux permease, MFS family); SHI38465.1 (Phosphinothricin acetyltransferase); SHI38500.1 (fatty-acyl-CoA synthase); SHI38530.1 (Enoyl-CoA hydratase/carnithine racemase); SHI38563.1 (Sugar transporter); SHI38595.1 (Hypothetical protein); SHI38633.1 (TRAP transporter, DctM subunit); SHI38670.1 (TRAP-type mannitol/chloroaromatic compound transport system, small per); SHI38700.1 (TRAP-type mannitol/chloroaromatic compound transport system, substrate); SHI38742.1 (ferredoxin--NADP+ reductase); SHI38773.1 (Protein N-acetyltransferase, RimJ/RimL family); SHI38872.1 (Phosphinothricin acetyltransferase); SHI38906.1 (NIPSNAP protein); SHI53547.1 (Predicted NAD/FAD-binding protein); SHI53589.1 (Phytoene synthase); SHI53618.1 (Glycosyltransferase, catalytic subunit of cellulose synthase and poly-); SHI53655.1 (1-acyl-sn-glycerol-3-phosphate acyltransferase); SHI53695.1 (Phytoene desaturase); SHI53735.1 (Phytoene desaturase); SHI53769.1 (Hypothetical protein); SHI53805.1 (Sarcosine oxidase subunit beta); SHI53842.1 (Hypothetical protein); SHI53880.1 (Aldose 1-epimerase); SHI53914.1 (Uronate dehydrogenase); SHI53947.1 (TRAP transporter, DctM subunit); SHI53988.1 (TRAP-type C4-dicarboxylate transport system, small permease component); SHI54025.1 (Tripartite ATP-independent transporter solute receptor, DctP family); SHI56669.1 (TRAP-type mannitol/chloroaromatic compound transport system, substrate); SHI72332.1 (Hypothetical protein); SHI72360.1 (Hypothetical protein); SHI72395.1 (TRAP transporter, 4TM/12TM fusion protein); SHI80973.1 (C4-dicarboxylate transporter, DctM subunit); SHI81023.1 (TRAP-type C4-dicarboxylate transport system, small permease component); SHI81046.1 (C4-dicarboxylate-binding protein DctP); SHJ33948.1 (TRAP-type mannitol/chloroaromatic compound transport system, substrate); SHJ36852.1 (TRAP transporter, 4TM/12TM fusion protein); SHJ36885.1 (Hypothetical protein); SHJ71164.1 (TRAP-type C4-dicarboxylate transport system, substrate-binding protein); SHJ80300.1 (Hypothetical protein); SHJ80324.1 (Hypothetical protein); SHJ80349.1 (TRAP-type mannitol/chloroaromatic compound transport system, substrate); SHJ80371.1 (TRAP-type mannitol/chloroaromatic compound transport system, small per); SHJ80394.1 (TRAP transporter, DctM subunit); SHJ80422.1 (50S ribosome-binding GTPase); SHK14420.1 (Tripartite ATP-independent transporter solute receptor, DctP family); SHK14451.1 (TRAP-type C4-dicarboxylate transport system, small permease component); SHK14487.1 (TRAP transporter, DctM subunit); SHK14519.1 (Porin, OprB family); SHK22748.1 (TRAP-type C4-dicarboxylate transport system, substrate-binding protein); SHK22774.1 (TRAP-type C4-dicarboxylate transport system, small permease component); SHK22803.1 (TRAP transporter, DctM subunit)
Mixed, incl. TRAP C4-dicarboxylate transport system permease DctM subunit, and C4-dicarboxylate transport: SHI33713.1 (TRAP transporter, DctM subunit); SHI33746.1 (TRAP-type mannitol/chloroaromatic compound transport system, small per); SHI33775.1 (TRAP-type C4-dicarboxylate transport system, substrate-binding protein); SHI53547.1 (Predicted NAD/FAD-binding protein); SHI53589.1 (Phytoene synthase); SHI53618.1 (Glycosyltransferase, catalytic subunit of cellulose synthase and poly-); SHI53655.1 (1-acyl-sn-glycerol-3-phosphate acyltransferase); SHI53695.1 (Phytoene desaturase); SHI53735.1 (Phytoene desaturase); SHI53769.1 (Hypothetical protein); SHI53805.1 (Sarcosine oxidase subunit beta); SHI53842.1 (Hypothetical protein); SHI53880.1 (Aldose 1-epimerase); SHI53914.1 (Uronate dehydrogenase); SHI53947.1 (TRAP transporter, DctM subunit); SHI53988.1 (TRAP-type C4-dicarboxylate transport system, small permease component); SHI54025.1 (Tripartite ATP-independent transporter solute receptor, DctP family); SHI72332.1 (Hypothetical protein); SHI72360.1 (Hypothetical protein); SHI72395.1 (TRAP transporter, 4TM/12TM fusion protein); SHI80973.1 (C4-dicarboxylate transporter, DctM subunit); SHI81023.1 (TRAP-type C4-dicarboxylate transport system, small permease component); SHI81046.1 (C4-dicarboxylate-binding protein DctP); SHJ36852.1 (TRAP transporter, 4TM/12TM fusion protein); SHJ36885.1 (Hypothetical protein); SHJ71164.1 (TRAP-type C4-dicarboxylate transport system, substrate-binding protein); SHK14420.1 (Tripartite ATP-independent transporter solute receptor, DctP family); SHK14451.1 (TRAP-type C4-dicarboxylate transport system, small permease component); SHK14487.1 (TRAP transporter, DctM subunit); SHK14519.1 (Porin, OprB family); SHK22748.1 (TRAP-type C4-dicarboxylate transport system, substrate-binding protein); SHK22774.1 (TRAP-type C4-dicarboxylate transport system, small permease component); SHK22803.1 (TRAP transporter, DctM subunit)
Mixed, incl. TRAP C4-dicarboxylate transport system permease DctM subunit, and C4-dicarboxylate transport: SHI33713.1 (TRAP transporter, DctM subunit); SHI33746.1 (TRAP-type mannitol/chloroaromatic compound transport system, small per); SHI33775.1 (TRAP-type C4-dicarboxylate transport system, substrate-binding protein); SHI72332.1 (Hypothetical protein); SHI72360.1 (Hypothetical protein); SHI72395.1 (TRAP transporter, 4TM/12TM fusion protein); SHI80973.1 (C4-dicarboxylate transporter, DctM subunit); SHI81023.1 (TRAP-type C4-dicarboxylate transport system, small permease component); SHI81046.1 (C4-dicarboxylate-binding protein DctP); SHJ36852.1 (TRAP transporter, 4TM/12TM fusion protein); SHJ36885.1 (Hypothetical protein); SHJ71164.1 (TRAP-type C4-dicarboxylate transport system, substrate-binding protein); SHK14420.1 (Tripartite ATP-independent transporter solute receptor, DctP family); SHK14451.1 (TRAP-type C4-dicarboxylate transport system, small permease component); SHK14487.1 (TRAP transporter, DctM subunit); SHK14519.1 (Porin, OprB family); SHK22748.1 (TRAP-type C4-dicarboxylate transport system, substrate-binding protein); SHK22774.1 (TRAP-type C4-dicarboxylate transport system, small permease component); SHK22803.1 (TRAP transporter, DctM subunit)
Mixed, incl. C4-dicarboxylate transport, and TRAP transporter large membrane protein DctM: SHI33713.1 (TRAP transporter, DctM subunit); SHI33746.1 (TRAP-type mannitol/chloroaromatic compound transport system, small per); SHI33775.1 (TRAP-type C4-dicarboxylate transport system, substrate-binding protein); SHI80973.1 (C4-dicarboxylate transporter, DctM subunit); SHI81023.1 (TRAP-type C4-dicarboxylate transport system, small permease component); SHI81046.1 (C4-dicarboxylate-binding protein DctP); SHJ71164.1 (TRAP-type C4-dicarboxylate transport system, substrate-binding protein); SHK14420.1 (Tripartite ATP-independent transporter solute receptor, DctP family); SHK14451.1 (TRAP-type C4-dicarboxylate transport system, small permease component); SHK14487.1 (TRAP transporter, DctM subunit); SHK14519.1 (Porin, OprB family); SHK22748.1 (TRAP-type C4-dicarboxylate transport system, substrate-binding protein); SHK22774.1 (TRAP-type C4-dicarboxylate transport system, small permease component); SHK22803.1 (TRAP transporter, DctM subunit)
C4-dicarboxylate transport, and TRAP transporter solute receptor DctP: SHI33713.1 (TRAP transporter, DctM subunit); SHI33746.1 (TRAP-type mannitol/chloroaromatic compound transport system, small per); SHI33775.1 (TRAP-type C4-dicarboxylate transport system, substrate-binding protein); SHJ71164.1 (TRAP-type C4-dicarboxylate transport system, substrate-binding protein); SHK22748.1 (TRAP-type C4-dicarboxylate transport system, substrate-binding protein); SHK22774.1 (TRAP-type C4-dicarboxylate transport system, small permease component); SHK22803.1 (TRAP transporter, DctM subunit)
TRAP C4-dicarboxylate transport system permease, fused DctM-DctQ, and TRAP transporter solute receptor, TAXI family: SHI72332.1 (Hypothetical protein); SHI72360.1 (Hypothetical protein); SHI72395.1 (TRAP transporter, 4TM/12TM fusion protein); SHJ36852.1 (TRAP transporter, 4TM/12TM fusion protein); SHJ36885.1 (Hypothetical protein)
Mixed, incl. Carotenoid metabolic process, and Aldose 1-epimerase: SHI53547.1 (Predicted NAD/FAD-binding protein); SHI53589.1 (Phytoene synthase); SHI53618.1 (Glycosyltransferase, catalytic subunit of cellulose synthase and poly-); SHI53655.1 (1-acyl-sn-glycerol-3-phosphate acyltransferase); SHI53695.1 (Phytoene desaturase); SHI53735.1 (Phytoene desaturase); SHI53769.1 (Hypothetical protein); SHI53805.1 (Sarcosine oxidase subunit beta); SHI53842.1 (Hypothetical protein); SHI53880.1 (Aldose 1-epimerase); SHI53914.1 (Uronate dehydrogenase); SHI53947.1 (TRAP transporter, DctM subunit); SHI53988.1 (TRAP-type C4-dicarboxylate transport system, small permease component); SHI54025.1 (Tripartite ATP-independent transporter solute receptor, DctP family)
Carotenoid metabolic process, and Phosphate acyltransferases: SHI53589.1 (Phytoene synthase); SHI53618.1 (Glycosyltransferase, catalytic subunit of cellulose synthase and poly-); SHI53655.1 (1-acyl-sn-glycerol-3-phosphate acyltransferase); SHI53695.1 (Phytoene desaturase); SHI53735.1 (Phytoene desaturase)
Mixed, incl. Aldose 1-epimerase, and TRAP transporter solute receptor, DctP family: SHI53880.1 (Aldose 1-epimerase); SHI53914.1 (Uronate dehydrogenase); SHI53947.1 (TRAP transporter, DctM subunit); SHI53988.1 (TRAP-type C4-dicarboxylate transport system, small permease component); SHI54025.1 (Tripartite ATP-independent transporter solute receptor, DctP family)
Mixed, incl. Solute binding protein, TakP-like, and C4-dicarboxylate transport: SHI38400.1 (ROK family protein); SHI38435.1 (Predicted arabinose efflux permease, MFS family); SHI38465.1 (Phosphinothricin acetyltransferase); SHI38500.1 (fatty-acyl-CoA synthase); SHI38530.1 (Enoyl-CoA hydratase/carnithine racemase); SHI38563.1 (Sugar transporter); SHI38595.1 (Hypothetical protein); SHI38633.1 (TRAP transporter, DctM subunit); SHI38670.1 (TRAP-type mannitol/chloroaromatic compound transport system, small per); SHI38700.1 (TRAP-type mannitol/chloroaromatic compound transport system, substrate); SHI38742.1 (ferredoxin--NADP+ reductase); SHI38773.1 (Protein N-acetyltransferase, RimJ/RimL family); SHI38872.1 (Phosphinothricin acetyltransferase); SHI38906.1 (NIPSNAP protein); SHI56669.1 (TRAP-type mannitol/chloroaromatic compound transport system, substrate); SHJ33948.1 (TRAP-type mannitol/chloroaromatic compound transport system, substrate); SHJ80300.1 (Hypothetical protein); SHJ80324.1 (Hypothetical protein); SHJ80349.1 (TRAP-type mannitol/chloroaromatic compound transport system, substrate); SHJ80371.1 (TRAP-type mannitol/chloroaromatic compound transport system, small per); SHJ80394.1 (TRAP transporter, DctM subunit); SHJ80422.1 (50S ribosome-binding GTPase)
